# Aminobenzoate degradation - Sideroxydans lithotrophicus
KEGG pathway slt00627
Organism: Sideroxydans lithotrophicus (Prokaryotes > Bacteria > Betaproteobacteria > Sideroxydans)
Projected from a reference pathway through KEGG orthologs, so not all of it need apply to this organism.
Class: Metabolism > Xenobiotics biodegradation and metabolism

[Reactions]
- Benzoyl phosphate => Benzoate. Benzoyl phosphate + H2O <=> Benzoate + Orthophosphate (R01421, EC 3.6.1.7). Catalysed by acylphosphatase: Slit_2776.
- Phenol => 4-Hydroxybenzoate. 4-Hydroxybenzoate <=> Phenol + CO2 (R01238, EC 4.1.1.61). Catalysed by flavin prenyltransferase: Slit_0429.

[Compounds on the reference map, across all species]
Catechol; Anthranilate; Phenol; 4-Hydroxybenzoate; Benzoate; 2,3-Dihydroxybenzoate; 3,4-Dihydroxybenzoate; Benzaldehyde; Aniline; p-Benzoquinone; Benzoyl-CoA; Hydroquinone; 4-Aminobenzoate; 3-Hydroxyanthranilate; 4-Hydroxybenzaldehyde; 4-Hydroxy-3-methoxy-benzaldehyde; 4-Nitrophenol; Crotonoyl-CoA; 1,2,3-Trihydroxybenzene; (S)-3-Hydroxybutanoyl-CoA; Gallate; o-Methoxyphenol; (R)-Mandelate; (S)-Mandelate; 2-Aminophenol; alpha-Oxo-benzeneacetic acid; Phloroglucinol; 2-Maleylacetate; 4-Nitrocatechol; Anthraniloyl-CoA; 4-Hydroxyaniline; Hydroxylaminobenzene; Phenolic phosphate; Benzene-1,2,4-triol; 4-Hydroxybenzoyl-CoA; (S)-4-Hydroxymandelate; 4-Nitrophenyl phosphate; 4-Hydroxyphenylglyoxylate; 2-Pyrone-4,6-dicarboxylate; 2-Aminomuconate semialdehyde; (1E)-4-Oxobut-1-ene-1,2,4-tricarboxylate; 4-Carboxy-2-hydroxymuconate semialdehyde; 2-Amino-5-oxocyclohex-1-enecarbonyl-CoA; 3-O-Methylgallate; Benzoyl phosphate; Vanillyl alcohol; 4-Aminobenzenesulfonate; Terephthalate; Parathion; Aminoparathion; Paraoxon; Diethylthiophosphoric acid; Diethylphosphoric acid; Vanillate; 4-Carboxy-4'-sulfoazobenzene; 4-Sulfocatechol; 3-Sulfomuconate; 4-Sulfolactone; Dihydrophloroglucinol; Nitrobenzene; Nitrosobenzene; 2-Hydroxy-1,4-benzoquinone; (R)-Mandelamide; 1,4-Cyclohexanedione; Benzonitrile; Benzamide; Syringic acid; 3-Nitrophenol; 3-Hydroxyaminophenol; Aminohydroquinone; Phenylboronic acid; o-Nitrobenzoate; o-Hydroxylaminobenzoate; Cyclopropanecarboxylate; Cyclopropanecarboxyl-CoA; 3-Hydroxy-5-oxohexanoate; 3-Hydroxy-5-oxohexanoyl-CoA; Thiobenzamide; Thiobenzamide S-oxide; Thiobenzamide S,S-dioxide; 5-Carboxyvanillic acid; 4-Carboxy-2-hydroxy-6-methoxy-6-oxohexa-2,4-dienoate; 5,5'-Dehydrodivanillate; 2,2',3-Trihydroxy-3'-methoxy-5,5'-dicarboxybiphenyl; 4-[2-(5-Carboxy-2-hydroxy-3-methoxyphenyl)-2-oxoethylidene]-2-hydroxy-2-pentenedioate; 4-Aminocatechol

[Related pathways]
- Benzoate degradation; Tryptophan metabolism
